Organism: Tessaracoccus oleiagri. Proteins placed by automatic annotation (unreviewed entries).

Other members. Genes: SAMN04488242_0270 (A0A1G9HFW2), SAMN04488242_0282 (A0A1G9HH52)

Pathway: dTDP-L-rhamnose biosynthesis (carbohydrate biosynthesis) in Tessaracoccus oleiagri.
